Organism: Acidobacterium capsulatum ATCC 51196, genome GCF_000022565.1 (Acidobacteriota); 6 of 18 orthologous groups of one pathway present.

- VirB4, Type IV secretion system ATPase VirB4 (COG3451): ACP_RS05650 (WP_015896334.1, 834 aa), ACP_RS15045 (WP_015898211.1, 789 aa), ACP_RS15565 (WP_015898296.1, 788 aa)
- VirB9, Type IV secretion/DNA transfer system protein VirB9/TraO/TrbG/CagX (COG3504): ACP_RS05655 (WP_015896335.1, 254 aa), ACP_RS15050 (WP_041839632.1, 278 aa), ACP_RS15560 (WP_015898295.1, 277 aa)
- VirB10, Type IV secretion/DNA transfer system protein VirB10/TraF (COG2948): ACP_RS05660 (WP_015896336.1, 453 aa), ACP_RS15055 (WP_015898213.1, 418 aa), ACP_RS15555 (WP_015898294.1, 423 aa)
- VirD4, Type IV secretion/DNA transfer system ATPase VirD4/TraG/TraD (COG3505): ACP_RS05705 (WP_015896344.1, 674 aa), ACP_RS15115 (WP_015898224.1, 666 aa), ACP_RS15445 (WP_015898275.1, 664 aa)
- TrbD, Type IV secretion/DNA transfer system protein TrbD, VirB3/TrbD family (COG5268): ACP_RS05645 (WP_015896333.1, 99 aa)
- TrbF, Type IV secretion/DNA transfer system protein TrbF, VirB8/TrbF family (COG3701): ACP_RS05680 (WP_015896339.1, 227 aa), ACP_RS15075 (WP_015898217.1, 261 aa), ACP_RS15530 (WP_041839661.1, 261 aa)
Not found in this genome: VirB1 (COG6031), VirB2 (COG3838), VirB3 (COG3702), VirB5 (COG6032), VirB6 (COG3704), VirB7 (COG6033), VirB8 (COG3736), VirB11 (COG0630), VirD2 (COG3843), VirJ (COG3946), TraF (COG4959), TrbL (COG3846)

Pathway or system: Type IV secretion system.
